Biosynthesis of various plant secondary metabolites - Aureliella helgolandensis
KEGG pathway ahel00999
Organism: Aureliella helgolandensis (Prokaryotes > Bacteria > Planctomycetota > Aureliella)
Derived from the reference map by orthology, which does not show that the pathway is active here.
Class: Metabolism > Biosynthesis of other secondary metabolites

Reactions
L-Methionine => S-Adenosyl-L-methionine. Orthophosphate + Diphosphate + S-Adenosyl-L-methionine <=> ATP + L-Methionine + H2O (R00177, EC 2.5.1.6). Catalysed by S-adenosylmethionine synthetase: metK (Q31a_02370).
3-Dehydroshikimate => 3,5-Dehydroshikimate. 3-Dehydroshikimate + NADP+ <=> 3,5-Dehydroshikimate + NADPH + H+ (R12885, EC 1.1.1.25). Catalysed by 3-dehydroquinate dehydratase / shikimate dehydrogenase: aroE (Q31a_17670).
